A KEGG organism pathway
Organism: Usitatibacter palustris (Prokaryotes > Bacteria > Betaproteobacteria > Usitatibacter)
Projected from a reference pathway through KEGG orthologs, so not all of it need apply to this organism.

Genes
DSM104440_00433: tRNA-Met [K14230]
DSM104440_00703: tRNA-Met [K14230]
DSM104440_01411: tRNA-Met [K14230]
dnaK (DSM104440_01506): Chaperone protein DnaK [K04043]
groL (DSM104440_03553): 60 kDa chaperonin [K04077; EC 5.6.1.7]
chaC (DSM104440_00909): Glutathione-specific gamma-glutamylcyclotransferase [K07232; EC 4.3.2.7]

This pathway is Integrated stress response (ISR) signaling pathway - Usitatibacter palustris.
KEGG pathway upl04156
Class: Cellular Processes > Cell growth and death
